Fructose and mannose metabolism in Salinarimonas rosea DSM 21201
Subsystem of EMBL GEMs Salinarimonas rosea DSM 21201, a genome-scale metabolic model of Salinarimonas rosea DSM 21201. It holds 3 reactions and 5 genes.
The model file names no subsystems; reactions are grouped by the subsystem or pathway that their identifiers have in BiGG, VMH, KEGG or MetaCyc, so a group may be only a fragment of its pathway.

- D-Fructose 1-phosphate <=> Dihydroxyacetone phosphate + D-Glyceraldehyde in the cytosol. D Fructose 1 phosphate D glyceraldehyde 3 phosphate lyase (EC 4.1.2.13), encoded by WP_029032316.1.
- GTP + H+ + D-Mannose 1-phosphate => GDP-D-mannose + Diphosphate in the cytosol. Mannose 1 phosphate guanylyltransferase (EC 2.7.7.13), encoded by WP_029032096.1 or WP_084327523.1.
- NAD+ + D-Sorbitol => D-Fructose + H+ + NADH in the cytosol. D sorbitol dehydrogenase  D fructose producing (EC 1.1.1.15), encoded by WP_052340861.1 or WP_052341678.1.